L-homocysteine biosynthesis in Batrachochytrium dendrobatidis JAM81

Class: Amino-acid biosynthesis. Proteins placed by automatic annotation (unreviewed entries).

Sub-pathway: L-homocysteine from S-adenosyl-L-homocysteine
Step 1 of 1: adenosylhomocysteinase (EC 3.13.2.1). Genes: BATDEDRAFT_18898 (F4NWV0)
  S-adenosyl-L-homocysteine + H2O = L-homocysteine + adenosine [RHEA:21708]
